# Multi-process regulation > retrograde signalling > organellar-signalling mediator (RCD1)

Organism: Chenopodium quinoa
Source: MapMan bin assignment (MapMan store resource 546)

Genes assigned to this bin (2):
- aur62020715-ra
- aur62028007-ra

Identifier: 27.15.3
Parent bin: Multi-process regulation > retrograde signalling
